Fatty acid beta-oxidation in Gulosibacter chungangensis

Class: Lipid metabolism. Proteins placed by automatic annotation (unreviewed entries).

Member: 3-hydroxyacyl-CoA dehydrogenase (EC 1.1.1.35). Genes: F8O05_04355 (A0A7J5BCU9)
  a (3S)-3-hydroxyacyl-CoA + NAD(+) = a 3-oxoacyl-CoA + NADH + H(+) [RHEA:22432]
